A KEGG organism pathway
Organism: Chlamydia trachomatis A2497 (Prokaryotes > Bacteria > Chlamydiota > Chlamydia)
The steps and any description are KEGG's general ones. This genome's genes are matched to them by orthology.

## Reaction sequence 1 (genes listed for only part of it)
Step 1: GTP => 2,5-Diamino-6-(5-phospho-D-ribosylamino)pyrimidin-4(3H)-one. GTP + 4 H2O <=> Formate + 2,5-Diamino-6-(5-phospho-D-ribosylamino)pyrimidin-4(3H)-one + 2 Orthophosphate (R00425, EC 3.5.4.25). Catalysed by 3,4-dihydroxy 2-butanone 4-phosphate synthase / GTP cyclohydrolase II: CTO_0793.
Step 2: 2,5-Diamino-6-(5-phospho-D-ribosylamino)pyrimidin-4(3H)-one => Dihydroneopterin phosphate. 2,5-Diamino-6-(5-phospho-D-ribosylamino)pyrimidin-4(3H)-one <=> Dihydroneopterin phosphate + H2O (R11072, EC 4.2.1.160). Catalysed by 2,5-diamino-6-(5-phospho-D-ribosylamino)pyrimidin-4(3H)-one isomerase/dehydratase: CTO_0354.
Step 3: Dihydroneopterin phosphate => 7,8-Dihydroneopterin. Reaction R04621. No gene is listed for this step.
Step 4: 7,8-Dihydroneopterin => 6-(Hydroxymethyl)-7,8-dihydropterin. 7,8-Dihydroneopterin <=> Glycolaldehyde + 6-(Hydroxymethyl)-7,8-dihydropterin (R03504, EC 4.1.2.25). Catalysed by 7,8-dihydroneopterin aldolase/epimerase/oxygenase: CTO_0667.
Step 5: 6-(Hydroxymethyl)-7,8-dihydropterin => 6-Hydroxymethyl-7,8-dihydropterin diphosphate. ATP + 6-(Hydroxymethyl)-7,8-dihydropterin <=> AMP + 6-Hydroxymethyl-7,8-dihydropterin diphosphate (R03503, EC 2.7.6.3). Catalysed by 2-amino-4-hydroxy-6-hydroxymethyldihydropteridine diphosphokinase / dihydropteroate synthase: CTO_0666.
Step 6: From the product of step 4: 6-(Hydroxymethyl)-7,8-dihydropterin => Dihydropteroate. 6-(Hydroxymethyl)-7,8-dihydropterin + 4-Aminobenzoate <=> Dihydropteroate + H2O (R03066, EC 2.5.1.15). Catalysed by 2-amino-4-hydroxy-6-hydroxymethyldihydropteridine diphosphokinase / dihydropteroate synthase: CTO_0666.
Step 7: From the product of step 5: 6-Hydroxymethyl-7,8-dihydropterin diphosphate => Dihydropteroate. 6-Hydroxymethyl-7,8-dihydropterin diphosphate + 4-Aminobenzoate <=> Diphosphate + Dihydropteroate (R03067, EC 2.5.1.15). Catalysed by 2-amino-4-hydroxy-6-hydroxymethyldihydropteridine diphosphokinase / dihydropteroate synthase: CTO_0666.
Step 8: Dihydropteroate => Dihydrofolate. ATP + Dihydropteroate + L-Glutamate <=> ADP + Orthophosphate + Dihydrofolate (R02237, EC 6.3.2.12, 6.3.2.17). Catalysed by dihydrofolate synthase / folylpolyglutamate synthase: CTO_0664.
Step 9: Dihydrofolate <=> Tetrahydrofolate. Tetrahydrofolate + NAD+ <=> Dihydrofolate + NADH + H+ (R00936, EC 1.5.1.3). Catalysed by dihydrofolate reductase: CTO_0665. Alternatively: Tetrahydrofolate + NADP+ <=> Dihydrofolate + NADPH + H+ (R00939, EC 1.5.1.3). Catalysed by dihydrofolate reductase: CTO_0665.

## Further reactions
* 7,8-Dihydroneopterin => 7,8-Dihydroxanthopterin. 7,8-Dihydroneopterin + Oxygen <=> 7,8-Dihydroxanthopterin + Formate + Glycolaldehyde (R11037, EC 1.13.11.81). Catalysed by 7,8-dihydroneopterin aldolase/epimerase/oxygenase: CTO_0667.
* 7,8-Dihydroneopterin <=> 7,8-Dihydromonapterin (R11073, EC 5.1.99.8). Catalysed by 7,8-dihydroneopterin aldolase/epimerase/oxygenase: CTO_0667.
* Dihydrofolate <=> Folate. Dihydrofolate + NAD+ <=> Folate + NADH + H+ (R02235, EC 1.5.1.3). Catalysed by dihydrofolate reductase: CTO_0665.
* Folate => Tetrahydrofolate. Tetrahydrofolate + 2 NAD+ <=> Folate + 2 NADH + 2 H+ (R00937, EC 1.5.1.3). Catalysed by dihydrofolate reductase: CTO_0665.
* Tetrahydrofolate <=> THF-L-glutamate. ATP + Tetrahydrofolate + L-Glutamate <=> ADP + Orthophosphate + THF-L-glutamate (R00942, EC 6.3.2.17). Catalysed by dihydrofolate synthase / folylpolyglutamate synthase: CTO_0664.
* Folate => Tetrahydrofolate. Tetrahydrofolate + 2 NADP+ <=> Folate + 2 NADPH + 2 H+ (R00940, EC 1.5.1.3). Catalysed by dihydrofolate reductase: CTO_0665.
* Dihydrofolate <=> Folate. Dihydrofolate + NADP+ <=> Folate + NADPH + H+ (R02236, EC 1.5.1.3). Catalysed by dihydrofolate reductase: CTO_0665.
* 7,8-Dihydrobiopterin => Tetrahydrobiopterin. Tetrahydrobiopterin + NADP+ <=> 7,8-Dihydrobiopterin + NADPH + H+ (R11765, EC 1.5.1.3). Catalysed by dihydrofolate reductase: CTO_0665.
* THF-polyglutamate <=> THF-polyglutamate. ATP + THF-polyglutamate(n) + L-Glutamate <=> ADP + Orthophosphate + THF-polyglutamate(n+1) (R04241, EC 6.3.2.17). Catalysed by dihydrofolate synthase / folylpolyglutamate synthase: CTO_0664.

The pathway described above: Folate biosynthesis - Chlamydia trachomatis A2497
KEGG pathway cra00790
Class: Metabolism > Metabolism of cofactors and vitamins

## Modules complete in this genome
* Tetrahydrofolate biosynthesis, mediated by ribA and trpF, GTP => THF (M00840)
